A KEGG organism pathway
Organism: Staphylococcus lugdunensis HKU09-01 (Prokaryotes > Bacteria > Bacilli > Staphylococcus)
Projected from a reference pathway through KEGG orthologs, so not all of it need apply to this organism.

[Reactions]
  UDP-N-acetyl-alpha-D-glucosamine => UDP-N-acetyl-3-(1-carboxyvinyl)-D-glucosamine. Phosphoenolpyruvate + UDP-N-acetyl-alpha-D-glucosamine <=> UDP-N-acetyl-3-(1-carboxyvinyl)-D-glucosamine + Orthophosphate (R00660, EC 2.5.1.7). Catalysed by UDP-N-acetylglucosamine 1-carboxyvinyltransferase: SLGD_00900, SLGD_00923.
  UDP-N-acetyl-3-(1-carboxyvinyl)-D-glucosamine => UDP-N-acetylmuramate. UDP-N-acetylmuramate + NAD+ <=> UDP-N-acetyl-3-(1-carboxyvinyl)-D-glucosamine + NADH + H+ (R03191, EC 1.3.1.98). Catalysed by UDP-N-acetylmuramate dehydrogenase: SLGD_02091.
  UDP-N-acetylmuramate => UDP-N-acetylmuramoyl-L-alanine. ATP + UDP-N-acetylmuramate + L-Alanine <=> ADP + Orthophosphate + UDP-N-acetylmuramoyl-L-alanine (R03193, EC 6.3.2.8). Catalysed by UDP-N-acetylmuramate--alanine ligase: SLGD_01190.
  UDP-N-acetylmuramoyl-L-alanine => UDP-N-acetylmuramoyl-L-alanyl-D-glutamate. ATP + UDP-N-acetylmuramoyl-L-alanine + D-Glutamate <=> ADP + Orthophosphate + UDP-N-acetylmuramoyl-L-alanyl-D-glutamate (R02783, EC 6.3.2.9). Catalysed by UDP-N-acetylmuramoylalanine--D-glutamate ligase: SLGD_01720.
  UDP-N-acetylmuramoyl-L-alanyl-D-glutamate => UDP-N-acetylmuramoyl-L-alanyl-gamma-D-glutamyl-L-lysine. ATP + UDP-N-acetylmuramoyl-L-alanyl-D-glutamate + L-Lysine <=> ADP + Orthophosphate + UDP-N-acetylmuramoyl-L-alanyl-gamma-D-glutamyl-L-lysine (R02786, EC 6.3.2.7). Catalysed by UDP-N-acetylmuramoyl-L-alanyl-D-glutamate-L-lysine ligase: SLGD_01850.
  UDP-N-acetylmuramoyl-L-alanyl-gamma-D-glutamyl-L-lysine + D-Alanyl-D-alanine => UDPMurNAc(oyl-L-Ala-D-gamma-Glu-L-Lys-D-Ala-D-Ala). ATP + UDP-N-acetylmuramoyl-L-alanyl-gamma-D-glutamyl-L-lysine + D-Alanyl-D-alanine <=> ADP + Orthophosphate + UDPMurNAc(oyl-L-Ala-D-gamma-Glu-L-Lys-D-Ala-D-Ala) (R04573, EC 6.3.2.10). Catalysed by UDP-N-acetylmuramoyl-tripeptide--D-alanyl-D-alanine ligase: SLGD_00940.
  UDPMurNAc(oyl-L-Ala-D-gamma-Glu-L-Lys-D-Ala-D-Ala) + di-trans,poly-cis-Undecaprenyl phosphate => MurAc(oyl-L-Ala-D-gamma-Glu-L-Lys-D-Ala-D-Ala)-diphospho-undecaprenol. UDPMurNAc(oyl-L-Ala-D-gamma-Glu-L-Lys-D-Ala-D-Ala) + di-trans,poly-cis-Undecaprenyl phosphate <=> UMP + MurAc(oyl-L-Ala-D-gamma-Glu-L-Lys-D-Ala-D-Ala)-diphospho-undecaprenol (R05629, EC 2.7.8.13). Catalysed by phospho-N-acetylmuramoyl-pentapeptide-transferase: SLGD_01721.
  MurAc(oyl-L-Ala-D-gamma-Glu-L-Lys-D-Ala-D-Ala)-diphospho-undecaprenol => Undecaprenyl-diphospho-N-acetylmuramoyl-(N-acetylglucosamine)-L-alanyl-gamma-D-glutamyl-L-lysyl-D-alanyl-D-alanine. MurAc(oyl-L-Ala-D-gamma-Glu-L-Lys-D-Ala-D-Ala)-diphospho-undecaprenol + UDP-N-acetyl-alpha-D-glucosamine <=> Undecaprenyl-diphospho-N-acetylmuramoyl-(N-acetylglucosamine)-L-alanyl-gamma-D-glutamyl-L-lysyl-D-alanyl-D-alanine + UDP (R05662, EC 2.4.1.227). Catalysed by UDP-N-acetylglucosamine--N-acetylmuramyl-(pentapeptide) pyrophosphoryl-undecaprenol N-acetylglucosamine transferase: SLGD_01511.
  Undecaprenyl-diphospho-N-acetylmuramoyl-(N-acetylglucosamine)-L-alanyl-gamma-D-glutamyl-L-lysyl-D-alanyl-D-alanine => Undecaprenyl-diphospho-N-acetylmuramoyl-(N-acetylglucosamine)-L-alanyl-D-isoglutaminyl-L-lysyl-D-alanyl-D-alanine. ATP + Undecaprenyl-diphospho-N-acetylmuramoyl-(N-acetylglucosamine)-L-alanyl-gamma-D-glutamyl-L-lysyl-D-alanyl-D-alanine + Ammonia <=> ADP + Orthophosphate + Undecaprenyl-diphospho-N-acetylmuramoyl-(N-acetylglucosamine)-L-alanyl-D-isoglutaminyl-L-lysyl-D-alanyl-D-alanine (R05030, EC 6.3.5.13). Catalysed by lipid II isoglutaminyl synthase (glutamine-hydrolysing): SLGD_01037; lipid II isoglutaminyl synthase (glutamine-hydrolysing): SLGD_01036.
  Undecaprenyl-diphospho-N-acetylmuramoyl-(N-acetylglucosamine)-L-alanyl-D-isoglutaminyl-L-lysyl-D-alanyl-D-alanine => Undecaprenyl-diphospho-N-acetylmuramoyl-(N-acetylglucosamine)-L-alanyl-D-isoglutaminyl-L-lysyl-(glycyl)-D-alanyl-D-alanine. Glycyl-tRNA(Gly) + Undecaprenyl-diphospho-N-acetylmuramoyl-(N-acetylglucosamine)-L-alanyl-D-isoglutaminyl-L-lysyl-D-alanyl-D-alanine <=> tRNA(Gly) + Undecaprenyl-diphospho-N-acetylmuramoyl-(N-acetylglucosamine)-L-alanyl-D-isoglutaminyl-L-lysyl-(glycyl)-D-alanyl-D-alanine (R08776, EC 2.3.2.16). Catalysed by peptidoglycan pentaglycine glycine transferase (the first glycine): SLGD_00762.
  Undecaprenyl-diphospho-N-acetylmuramoyl-(N-acetylglucosamine)-L-alanyl-D-isoglutaminyl-L-lysyl-(glycyl)-D-alanyl-D-alanine => Undecaprenyl-diphospho-N-acetylmuramoyl-(N-acetylglucosamine)-L-alanyl-D-isoglutaminyl-L-lysyl-(glycyl)3-D-alanyl-D-alanine. 2 Glycyl-tRNA(Gly) + Undecaprenyl-diphospho-N-acetylmuramoyl-(N-acetylglucosamine)-L-alanyl-D-isoglutaminyl-L-lysyl-(glycyl)-D-alanyl-D-alanine <=> 2 tRNA(Gly) + Undecaprenyl-diphospho-N-acetylmuramoyl-(N-acetylglucosamine)-L-alanyl-D-isoglutaminyl-L-lysyl-(glycyl)3-D-alanyl-D-alanine (R08777, EC 2.3.2.17). Catalysed by peptidoglycan pentaglycine glycine transferase (the second and third glycine): SLGD_01472.
  Undecaprenyl-diphospho-N-acetylmuramoyl-(N-acetylglucosamine)-L-alanyl-D-isoglutaminyl-L-lysyl-(glycyl)3-D-alanyl-D-alanine => Undecaprenyl-diphospho-N-acetylmuramoyl-(N-acetylglucosamine)-L-alanyl-D-isoglutaminyl-L-lysyl-(glycyl)5-D-alanyl-D-alanine. 2 Glycyl-tRNA(Gly) + Undecaprenyl-diphospho-N-acetylmuramoyl-(N-acetylglucosamine)-L-alanyl-D-isoglutaminyl-L-lysyl-(glycyl)3-D-alanyl-D-alanine <=> 2 tRNA(Gly) + Undecaprenyl-diphospho-N-acetylmuramoyl-(N-acetylglucosamine)-L-alanyl-D-isoglutaminyl-L-lysyl-(glycyl)5-D-alanyl-D-alanine (R08778, EC 2.3.2.18). Catalysed by peptidoglycan pentaglycine glycine transferase (the fourth and fifth glycine): SLGD_01473.
  Undecaprenyl-diphospho-N-acetylmuramoyl-(N-acetylglucosamine)-L-alanyl-gamma-D-glutamyl-L-lysyl-(L-alanyl)-D-alanyl-D-alanine => Undecaprenyl-diphospho-N-acetylmuramoyl-(N-acetylglucosamine)-L-alanyl-gamma-D-glutamyl-L-lysyl-(L-alanyl-L-alanyl)-D-alanyl-D-alanine. L-Alanyl-tRNA + Undecaprenyl-diphospho-N-acetylmuramoyl-(N-acetylglucosamine)-L-alanyl-gamma-D-glutamyl-L-lysyl-(L-alanyl)-D-alanyl-D-alanine <=> tRNA(Ala) + Undecaprenyl-diphospho-N-acetylmuramoyl-(N-acetylglucosamine)-L-alanyl-gamma-D-glutamyl-L-lysyl-(L-alanyl-L-alanyl)-D-alanyl-D-alanine (R08780, EC 2.3.2.-). Catalysed by alanine adding enzyme: SLGD_01647.
  UDP-N-acetylmuramoyl-L-alanyl-gamma-D-glutamyl-meso-2,6-diaminopimelate + D-Alanyl-D-alanine => UDP-N-acetylmuramoyl-L-alanyl-D-glutamyl-6-carboxy-L-lysyl-D-alanyl-D-alanine. ATP + UDP-N-acetylmuramoyl-L-alanyl-gamma-D-glutamyl-meso-2,6-diaminopimelate + D-Alanyl-D-alanine <=> ADP + Orthophosphate + UDP-N-acetylmuramoyl-L-alanyl-D-glutamyl-6-carboxy-L-lysyl-D-alanyl-D-alanine (R04617, EC 6.3.2.10). Catalysed by UDP-N-acetylmuramoyl-tripeptide--D-alanyl-D-alanine ligase: SLGD_00940.
  UDP-N-acetylmuramoyl-L-alanyl-D-glutamyl-6-carboxy-L-lysyl-D-alanyl-D-alanine + di-trans,poly-cis-Undecaprenyl phosphate => Undecaprenyl-diphospho-N-acetylmuramoyl-L-alanyl-D-glutamyl-meso-2,6-diaminopimeloyl-D-alanyl-D-alanine. UDP-N-acetylmuramoyl-L-alanyl-D-glutamyl-6-carboxy-L-lysyl-D-alanyl-D-alanine + di-trans,poly-cis-Undecaprenyl phosphate <=> UMP + Undecaprenyl-diphospho-N-acetylmuramoyl-L-alanyl-D-glutamyl-meso-2,6-diaminopimeloyl-D-alanyl-D-alanine (R05630, EC 2.7.8.13). Catalysed by phospho-N-acetylmuramoyl-pentapeptide-transferase: SLGD_01721.
  Undecaprenyl-diphospho-N-acetylmuramoyl-L-alanyl-D-glutamyl-meso-2,6-diaminopimeloyl-D-alanyl-D-alanine => Undecaprenyl-diphospho-N-acetylmuramoyl-(N-acetylglucosamine)-L-alanyl-D-glutamyl-meso-2,6-diaminopimeloyl-D-alanyl-D-alanine. Undecaprenyl-diphospho-N-acetylmuramoyl-L-alanyl-D-glutamyl-meso-2,6-diaminopimeloyl-D-alanyl-D-alanine + UDP-N-acetyl-alpha-D-glucosamine <=> Undecaprenyl-diphospho-N-acetylmuramoyl-(N-acetylglucosamine)-L-alanyl-D-glutamyl-meso-2,6-diaminopimeloyl-D-alanyl-D-alanine + UDP (R05032, EC 2.4.1.227). Catalysed by UDP-N-acetylglucosamine--N-acetylmuramyl-(pentapeptide) pyrophosphoryl-undecaprenol N-acetylglucosamine transferase: SLGD_01511.
  UDP-N-acetyl-3-(1-carboxyvinyl)-D-glucosamine => UDP-N-acetylmuramate. UDP-N-acetylmuramate + NADP+ <=> UDP-N-acetyl-3-(1-carboxyvinyl)-D-glucosamine + NADPH + H+ (R03192, EC 1.3.1.98). Catalysed by UDP-N-acetylmuramate dehydrogenase: SLGD_02091.
  D-Alanine <=> D-Alanyl-D-alanine. ATP + 2 D-Alanine <=> ADP + Orthophosphate + D-Alanyl-D-alanine (R01150, EC 6.3.2.4). Catalysed by D-alanine-D-alanine ligase: SLGD_00939.
  di-trans,poly-cis-Undecaprenol => di-trans,poly-cis-Undecaprenyl phosphate. ATP + di-trans,poly-cis-Undecaprenol <=> ADP + di-trans,poly-cis-Undecaprenyl phosphate (R05626, EC 2.7.1.66). Catalysed by undecaprenol kinase: SLGD_01346.
  trans,trans-Farnesyl diphosphate => di-trans,poly-cis-Undecaprenyl diphosphate. trans,trans-Farnesyl diphosphate + 8 Isopentenyl diphosphate <=> di-trans,poly-cis-Undecaprenyl diphosphate + 8 Diphosphate (R06447, EC 2.5.1.31). Catalysed by undecaprenyl diphosphate synthase: SLGD_01635.
  di-trans,poly-cis-Undecaprenyl diphosphate => di-trans,poly-cis-Undecaprenyl phosphate. di-trans,poly-cis-Undecaprenyl diphosphate + H2O <=> di-trans,poly-cis-Undecaprenyl phosphate + Orthophosphate (R05627, EC 3.6.1.27). Catalysed by undecaprenyl-diphosphatase: SLGD_02143.

[Other genes on the map]
  SLGD_01455: Multimodular transpeptidase-transglycosylase/Penicillin-binding protein 1A/1B (PBP1) [K05366; EC 2.4.99.28, 3.4.16.4]
  SLGD_01761: Cell division protein FtsW [K03588; EC 2.4.99.28]
  SLGD_00938: Cell division protein FtsW [K05837; EC 2.4.99.28]
  SLGD_00166: penicillin binding protein 4 [K07258; EC 3.4.16.4]
  SLGD_02182: D-alanyl-D-alanine carboxypeptidase/Penicillin binding protein PBP4 [K07258; EC 3.4.16.4]
  SLGD_01201: Multimodular transpeptidase-transglycosylase [K12551; EC 2.4.99.28]
  SLGD_01055: Monofunctional biosynthetic peptidoglycan transglycosylase [K04478; EC 2.4.99.28]
  SLGD_01722: Cell division protein FtsI/Peptidoglycan synthetase [K12552; EC 3.4.-.-]
  SLGD_01363: Cell division protein FtsI [Peptidoglycan synthetase]/Penicillin binding protein transpeptidase [K12553; EC 3.4.-.-]

The pathway described above: Peptidoglycan biosynthesis - Staphylococcus lugdunensis HKU09-01
KEGG pathway slg00550
Class: Metabolism > Glycan biosynthesis and metabolism
